MapMan bin: Protein modification > phosphorylation > atypical protein kinase (ABC1)
Species: Erigeron canadensis
Database: MapMan bin assignment (PLAZA 5.0)
Identifier: 18.4.22
Parent bin: Protein modification > phosphorylation

Genes assigned to this bin (20):
ECA240G4368, ECA238G3224, ECA247G0104, ECA233G2479, ECA240G1915, ECA236G3612, ECA232G2465, ECA233G3930, ECA238G2935, ECA236G1796, ECA240G0772, ECA233G1018, ECA246G3877, ECA246G5015, ECA232G0301, ECA238G4461, ECA238G3319, ECA248G1384, ECA236G2058, ECA246G0486
